Organism: Schaalia meyeri W712, genome GCF_001262055.1 (Actinomycetota); 3 of 4 orthologous groups of one pathway present.

- SerC, Phosphoserine aminotransferase (COG1932; EC 2.6.1.52): ADJ76_RS00215 (WP_050694270.1, 374 aa)
  (1) O-phospho-L-serine + 2-oxoglutarate = 3-phosphooxypyruvate + L-glutamate. (2) 4-(phosphooxy)-L-threonine + 2-oxoglutarate = (R)-3-hydroxy-2-oxo-4-phosphooxybutanoate + L-glutamate
- SerB, Phosphoserine phosphatase (COG0560; EC 3.1.3.3): ADJ76_RS02660 (WP_050694673.1, 236 aa), ADJ76_RS08305 (WP_082175956.1, 279 aa)
  (1) O-phospho-L-serine + H2O = L-serine + phosphate. (2) O-phospho-D-serine + H2O = D-serine + phosphate
- GlyA, Glycine/serine hydroxymethyltransferase (COG0112; EC 2.1.2.1): ADJ76_RS01005 (WP_050694399.1, 429 aa)
  (6R)-5,10-methylene-5,6,7,8-tetrahydrofolate + glycine + H2O = (6S)-5,6,7,8-tetrahydrofolate + L-serine
Not found in this genome: SerA (COG0111)

Pathway or system: Serine biosynthesis.
